# RAB27B
Organism: Homo sapiens
Evidence: text mining, prediction, high-throughput screens or automatic expansion of pathway diagrams; not curated as such by hand
Identifier: O00194
Protein name: Ras-related protein Rab-27B

Text-mined or predicted regulation:
1. FOXA1 (Hepatocyte nuclear factor 3-alpha) regulates transcription of RAB27B [ARACNe-GTEx, PAZAR, DoRothEA confidence D; PMID 21572391]
2. Transcription factors without a cited paper, each regulates transcription of RAB27B: CEBPA, CTCF, FOS, GATA2, GATA3, SPI1, STAT1, TFAP2C, TP53 [PAZAR, DoRothEA confidence D]; HOXA9, LYL1, MEIS1 [ReMap, DoRothEA confidence D]; RUNX1, TAL1 [PAZAR, ReMap, DoRothEA confidence B]